EMBL GEMs Frischella perrara PEB0191: Exchange and demand reactions
Organism: Frischella perrara PEB0191
251 reactions.

Boundary reactions, extracellular space, both ways: (R)-Propane-1,2-diol; D-Glucose; H2O; 2',3'-Cyclic AMP; 2',3'-Cyclic CMP; 2',3'-Cyclic GMP; 2',3'-Cyclic UMP; Meso-2,6-Diaminoheptanedioate; H+; 2 Hydroxymethyl phenol; 2-Phosphoglycolate; 3,4-Dihydroxyphenylacetaldehyde; L-Leucine; 3'-AMP; 3'-cmp; 3'-GMP; 3 Hydroxyphenylacetic acid; 3-Hydroxypropanoate; L-alanine-D-glutamate-meso-2,6-diaminoheptanedioate; 3'-UMP; 4-Hydroxybenzoate; 4-Hydroxyphenylacetaldehyde; L-Alanine; Chloride; L-alanine-D-glutamate-meso-2,6-diaminoheptanedioate-D-alanine; 5-Dehydro-D-gluconate; 5-Methylthio-D-ribose; L-Arabinose; L Arabinitol; 4-Aminobutanoate; Acetaldehyde; N-Acetyl-D-galactosamine 1-phosphate; N-Acetyl-D-galactosamine; N-Acetyl-D-glucosamine 1-phosphate; N-Acetyl-D-glucosamine; Acetate; Choline; N-Acetyl-D-mannosamine; N-Acetylneuraminate; Phosphate; O-Acetyl-L-serine; Adenosine; Inosine; Ammonium; Adenine; Agmatine; 2-Oxoglutarate; L-Malate; D-Alanyl-D-alanine; L-Asparagine; L-Cysteine; D-Alanine; L-Glutamine; Glycine; L-Serine; L-Threonine; L-Arginine; AMP; Cys-Gly; N-Acetyl-D-glucosamine(anhydrous)N-Acetylmuramic acid; D Arabinose; Fe3+; Arbutin; L-Lysine; Ornithine; L-Ascorbate; L-Aspartate; L-Phenylalanine; Arsenite; Arsenate; Potassium; L-Proline; Beta-Alanine; Cellobiose; Methanol; Alpha Methyl D glucoside; Beta Methylglucoside; Butyrate (n-C4:0); Benzoate; Calcium; N,N'-diacetylchitobiose; Citrate; Magnesium; Mn2+; Co2+; Zinc; Succinate; Formate; Cold adapted KDO(2)-lipid (A); CO2; Core oligosaccharide lipid A; L-Carnitine; Cytosine; Cu2+; Cu+; Hydrogen cyanide; O2; L-Glutamate; Cytidine; Deoxyinosine; Deoxycytidine; Dodecanoate (n-C12:0); 2-Dehydro-3-deoxy-D-gluconate; DGMP; Deoxyguanosine; Dihydroxyacetone; DIMP; D-Lactate; Dimethyl sulfide; Dimethyl sulfoxide; Dopamine; D-Serine; Phosphoethanolamine KDO(2)-lipid (A); D-Galacturonate; Hexadecanoate (n-C16:0); Hexadecenoate (n-C16:1); Tetradecanoate (n-C14:0); Ethanolamine; Ethanol; H2; Formaldehyde; Fe2+; Enterochelin; Fe-enterobactin; D-Fructose; D-Fructuronate; Fumarate; D-Glucose 1-phosphate; Sn-Glycero-3-phosphocholine; Sn-Glycero-3-phosphoethanolamine; Glycerophosphoglycerol; Sn-Glycero-3-phospho-1-inositol; Glycerophosphoserine; D-Glucose 6-phosphate; Alpha-D-Galactose 1-phosphate; D-Galactose; Galactitol; D-Glucosamine 6-phosphate; D-Glucosamine; GDP; Reduced glutathione; D-Gluconate; D-Glucuronate 1-phosphate; D-Glucuronate; Glycerol 3-phosphate; D-Glyceraldehyde; Glycine betaine; Glycerol 2-phosphate; (R)-Glycerate; Glycolate.

Boundary reactions, extracellular space, both ways: Glycerol; Guanosine; Hydrogen peroxide; GTP; Guanine; Hydrogen sulfide; 3-hydroxycinnamic acid; Protoheme; L-Histidine; L-Homoserine; 4-Hydroxyphenylacetate; 3-(3-hydroxy-phenyl)propionate; Hydroquinone; Hypoxanthine; Hexanoate (n-C6:0); Isocitrate; L-Idonate; L-Isoleucine; IMP; Indole; Myo-Inositol; KDO(2)-lipid IV(A); Lactose; L-alanine-L-glutamate; KDO(2)-lipid (A); Hepta-acylated core oligosaccharide lipid A (E. coli); Hepta-acylated KDO(2)-lipid (A); L-Lactate; D-Mannose; Melibiose; L-Methionine; L-Methionine Sulfoxide; L-methionine-R-sulfoxide; S-Methyl-L-methionine; Molybdate; Nitrous oxide; Nitrogen; Nicotinate; NMN; Nitrite; UMP; N Ribosylnicotinamide C11H15N2O5; Nitrate; Nitric oxide; Uridine; Oxaloacetate; Orotate; Phenylacetaldehyde; Phenylacetic acid; Phenethylamine; (R)-Pantothenate; Propionate (n-C3:0); Phenylpropanoate; L-Prolinylglycine; Putrescine; Pyridoxal; Pyruvate; Quinate; UDPglucose; Sulfate; L-Tryptophan; L-Tyrosine; L-Valine; Alpha-D-Ribose 5-phosphate; Raffinose; Spermidine; Thiocyanate; Urea; D-Ribose; Salmochelin-S4-Fe-III; Salmochelin-S4; Salicin; Shikimate; Sulfite; Sulfur; Sucrose; Sulfoacetate; D-tartrate; L-tartrate; Tetrathionate; Thiamin; Thymidine; Thymine; Trimethylamine; Trimethylamine N-oxide; Toluene; Trehalose; Thiosulfate; Tyramine; Phosphotyrosine; UDP-N-acetyl-D-glucosamine; UDP-D-glucuronate; Uracil; Xanthine; Xanthosine.

Boundary reactions, cytosol, leaves the system: 2-Octaprenyl-6-hydroxyphenol; 5'-deoxyribose; Bis-molybdopterin guanine dinucleotide; 4-hydroxy-5-methyl-3(2H)-furanone; Lipoate (protein bound); Siroheme.